Organism: Hordeum vulgare

Inferred computationally, by protein orthology, from the curated rice pathway; names of forms and residue numbers follow that pathway's proteins.

Steps (the source gives no order):

Reaction 1: Efflux of UDP-Glucose
Inputs: UDP-Glc [cytosol]
Outputs: UDP-Glc [extracellular region]
Catalyst: STAR1:STAR2 [plasma membrane], UDP-glucose transmembrane transporter activity
Where:
  UDP-Glc = UDP-alpha-D-glucose(2-)
  STAR1:STAR2 = complex of Homologues of STAR1, LOC123397918
  Homologues of STAR1 = any of LOC123409710, LOC123447233

Reaction 2: Influx of Mg++
Inputs: Mg2+ [extracellular region]
Outputs: Mg2+ [cytosol]
Catalyst: Homologues of MGT1 [plasma membrane], magnesium ion transmembrane transporter activity
Where:
  Homologues of MGT1 = any of LOC123444791, LOC123444790

Reaction 3: Sequesteration of Al
Inputs: Al3+ [cytosol]
Outputs: Al3+ [plant-type vacuole lumen]
Catalyst: Homologues of ALS1 [plant-type vacuole membrane], ABC-type transporter activity
Where:
  Al3+ = aluminium(3+)
  Homologues of ALS1 = any of LOC123398394, HORVU.MOREX.r3.5HG0511450

Reaction 4: Efflux of citrate
Inputs: CIT [cytosol]
Outputs: CIT [extracellular region]
Catalyst: LOC123444390 [plasma membrane], citrate transmembrane transporter activity
Where:
  CIT = citrate(3-)

Genes (8): HORVU.MOREX.r3.5HG0511450, LOC123397918, LOC123398394, LOC123409710, LOC123444390, LOC123444790, LOC123444791, LOC123447233

These steps make up the pathway: Response to Aluminum stress
Plant Reactome R-HVU-9639136; GO: response to aluminum ion (GO:0010044)

Parent pathway: Response to heavy metals